# Cellular respiration > glycolysis > methylglyoxal degradation > D-lactate dehydrogenase

Organism: Arabidopsis thaliana
Source: MapMan bin assignment (PLAZA 5.0)

Genes assigned to this bin (1):
- AT5G06580 (FAD-linked oxidases family protein)

Identifier: 2.1.2.4
Parent bin: Cellular respiration > glycolysis > methylglyoxal degradation
